N-acetylmuramate degradation in Flammeovirga pacifica

Class: Amino-sugar metabolism. Proteins placed by automatic annotation (unreviewed entries).

Member: N-acetylmuramic acid 6-phosphate etherase (EC 4.2.1.126). Genes: murQ (NH26_03680, A0A1S1YWV5)
  N-acetyl-D-muramate 6-phosphate + H2O = N-acetyl-D-glucosamine 6-phosphate + (R)-lactate [RHEA:26410]
